EMBL GEMs Chlorogloeopsis fritschii PCC 6912: Glutamate metabolism
Organism: Chlorogloeopsis fritschii PCC 6912
4 reactions and 6 genes.
The model file names no subsystems; reactions are grouped by the subsystem or pathway that their identifiers have in BiGG, VMH, KEGG or MetaCyc, so a group may be only a fragment of its pathway.

1. Glutamine synthetase, EC 6.3.1.2
   ATP + L-Glutamate + Ammonium => ADP + L-Glutamine + H+ + Phosphate  (cytosol)
   Genes: WP_016873338.1 or WP_016877741.1

2. Glutaminase, EC 6.3.5.5
   L-Glutamine + H2O => L-Glutamate + Ammonium  (cytosol)
   Genes: WP_016872753.1 or WP_016873646.1

3. Glutamate dehydrogenase  NAD, EC 1.4.1.4
   L-Glutamate + H2O + Nicotinamide adenine dinucleotide => 2-Oxoglutarate + H+ + Nicotinamide adenine dinucleotide - reduced + Ammonium  (cytosol)
   Genes: WP_016874208.1 or WP_016878063.1

4. Glutamate dehydrogenase (NADP), EC 1.4.1.4
   L-Glutamate + H2O + Nicotinamide adenine dinucleotide phosphate <=> 2-Oxoglutarate + H+ + Nicotinamide adenine dinucleotide phosphate - reduced + Ammonium  (cytosol)
   Genes: WP_016878063.1

Genes: WP_016873338.1, WP_016877741.1, WP_016874208.1, WP_016878063.1, WP_016872753.1, WP_016873646.1